AGORA2 Serratia odorifera DSM 4582: Propanoate metabolism
Organism: Serratia odorifera DSM 4582
5 reactions and 10 genes.

1. Acetoacetyl Coenzyme A:Acetate Coa-Transferase (AACOAT), EC 6.2.1.16
   Acetoacetate + ATP + CoA -> Acetoacetyl-CoA + AMP + Diphosphate  (cytosol)
   Genes: (HMPREF0758_RS13935 or HMPREF0758_RS16270 or HMPREF0758_RS02485) and unknown gene
   Rhea 16120; KEGG R01357; MetaNetX MNXR95136

2. 2-Oxobutanoate formate lyase (OBTFL), EC 2.3.1.54
   2-Oxobutanoate + CoA -> Formate + Propanoyl-CoA  (cytosol)
   Genes: HMPREF0758_RS07665 or HMPREF0758_RS20845 or HMPREF0758_RS11545 or HMPREF0758_RS14175
   MetaNetX MNXR3938

3. Phosphate acetyltransferase (PTA2), EC 2.3.1.8
   phosphate + Propanoyl-CoA -> CoA + Propanoyl phosphate  (cytosol)
   Genes: HMPREF0758_RS13150
   MetaNetX MNXR4501

4. Propionate kinase (PPAKr), EC 2.7.2.1
   ADP + Propanoyl phosphate <-> ATP + Propionate  (cytosol)
   Genes: HMPREF0758_RS13155
   MetaNetX MNXR4375

5. Acetate Coenzyme A Ligase (ADP-Forming) (ACCOAL), EC 6.2.1.13
   ATP + CoA + Propionate -> ADP + phosphate + Propanoyl-CoA  (cytosol)
   Genes: HMPREF0758_RS04350 and unknown gene
   MetaNetX MNXR95221